Organism: Neurospora tetrasperma FGSC 2508. Proteins placed by automatic annotation (unreviewed entries).

Sub-pathway: L-threonine from L-aspartate
Step 2 of 5: aspartate-semialdehyde dehydrogenase (EC 1.2.1.11). Genes: NEUTE1DRAFT_92891 (F8N4I8)
  L-aspartate 4-semialdehyde + phosphate + NADP(+) = 4-phospho-L-aspartate + NADPH + H(+) [RHEA:24284]
Step 3 of 5: homoserine dehydrogenase (EC 1.1.1.3). Genes: NEUTE1DRAFT_118234 (F8MUT1)
  L-homoserine + NADP(+) = L-aspartate 4-semialdehyde + NADPH + H(+) [RHEA:15761]
Step 4 of 5: homoserine kinase (EC 2.7.1.39). Genes: NEUTE1DRAFT_127198 (F8MBH0)
  L-homoserine + ATP = O-phospho-L-homoserine + ADP + H(+) [RHEA:13985]
Step 5 of 5: threonine synthase (EC 4.2.3.1). Genes: NEUTE1DRAFT_84627 (F8MNM1)
  O-phospho-L-homoserine + H2O = L-threonine + phosphate [RHEA:10840]

Pathway: L-threonine biosynthesis (amino-acid biosynthesis) in Neurospora tetrasperma FGSC 2508.
